# Phosphonate and phosphinate metabolism - Mucilaginibacter gossypii
KEGG pathway mgos00440
Organism: Mucilaginibacter gossypii (Prokaryotes > Bacteria > Bacteroidota > Mucilaginibacter)
Projected from a reference pathway through KEGG orthologs, so not all of it need apply to this organism.
Class: Metabolism > Metabolism of other amino acids

## Reactions
* alpha-D-Ribose 1,2-cyclic phosphate 5-phosphate => D-Ribose 1,5-bisphosphate. alpha-D-Ribose 1,2-cyclic phosphate 5-phosphate + H2O <=> D-Ribose 1,5-bisphosphate (R10205, EC 3.1.4.55). Catalysed by phosphoribosyl 1,2-cyclic phosphate phosphodiesterase: DIU38_002020.
* N-Monomethyl-2-aminoethylphosphonate => Phosphonoacetaldehyde. N-Monomethyl-2-aminoethylphosphonate + Oxygen + H2O <=> Phosphonoacetaldehyde + Methylamine + Hydrogen peroxide (R13384, EC 1.5.3.27). Catalysed by 2-(methylaminoethyl)phosphonate oxidase: DIU38_031845.
* (2-Amino-1-hydroxyethyl)phosphonate => Glycine. (2-Amino-1-hydroxyethyl)phosphonate + Oxygen <=> Glycine + Orthophosphate (R10722, EC 1.13.11.78). Catalysed by 2-amino-1-hydroxyethylphosphonate dioxygenase (glycine-forming): DIU38_031875.
* 2-Aminoethylphosphonate => Phosphonoacetaldehyde. 2-Aminoethylphosphonate + Oxygen + H2O <=> Phosphonoacetaldehyde + Ammonia + Hydrogen peroxide (R13389, EC 1.5.3.27). Catalysed by 2-(methylaminoethyl)phosphonate oxidase: DIU38_031845.
